Pathway: Quorum sensing - Nakamurella sp. PAMC28650
KEGG pathway naka02024
Organism: Nakamurella sp. PAMC28650 (Prokaryotes > Bacteria > Actinomycetota > Nakamurella)
Genes are placed on KEGG's reference pathway by orthology. The organism may not use every step.
Class: Cellular Processes > Cellular community - prokaryotes

Quorum sensing (QS) is a regulatory system that allows bacteria to share information about cell density and adjust gene expression accordingly. All QS bacteria produce and release chemical signal molecules called autoinducers (AIs) that increase in concentration as a function of cell density. The most commonly studied AIs belong to one of the following three categories: acylated homoserine lactones, also referred to as AI-1, used by Gram-negative bacteria; peptide signals, used by Gram-positive bacteria; and AI-2, used by both Gram-negative and Gram-positive bacteria. QS can be divided into at least 4 steps: production of AIs by the bacterial cell; release of AIs, either actively or passively, into the surrounding environment; recognition of AIs by specific receptors; and leading to changes in gene regulation once they exceed a threshold concentration. The processes controlled by QS include virulence, competence, conjugation, antibiotic production, motility, sporulation, and biofilm formation.

## Genes
  H7F38_15945: anthranilate synthase component I [K01657; EC 4.1.3.27]
  H7F38_15285: 3-deoxy-7-phosphoheptulonate synthase class II [K01626; EC 2.5.1.54]
  H7F38_10995: response regulator transcription factor [K07667]
  H7F38_00415: glutamate decarboxylase [K01580; EC 4.1.1.15]
  H7F38_00235: ABC transporter substrate-binding protein [K02055]
  H7F38_23840: extracellular solute-binding protein [K02055]
  H7F38_00225: ABC transporter permease subunit [K02053]
  H7F38_23830: ABC transporter permease subunit [K02053]
  H7F38_00230: ABC transporter permease subunit [K02054]
  H7F38_00220: ABC transporter ATP-binding protein [K02052]
  H7F38_23825: ABC transporter ATP-binding protein [K02052]
  H7F38_14465: ABC transporter substrate-binding protein [K01999]
  H7F38_16010: branched-chain amino acid ABC transporter substrate-binding protein [K01999]
  H7F38_14475: branched-chain amino acid ABC transporter permease [K01997]
  H7F38_16015: branched-chain amino acid ABC transporter permease [K01997]
  H7F38_14470: branched-chain amino acid ABC transporter permease [K01998]
  H7F38_16020: branched-chain amino acid ABC transporter permease [K01998]
  H7F38_14485: ABC transporter ATP-binding protein [K01995]
  H7F38_16025: ABC transporter ATP-binding protein [K01995]
  H7F38_14480: ABC transporter ATP-binding protein [K01996]
  H7F38_16030: ABC transporter ATP-binding protein [K01996]
  H7F38_09070: AMP-binding protein [K01897; EC 6.2.1.3]
  H7F38_23710: long-chain fatty acid--CoA ligase [K01897; EC 6.2.1.3]
  H7F38_24535: long-chain fatty acid--CoA ligase [K01897; EC 6.2.1.3]
  H7F38_07540: Crp/Fnr family transcriptional regulator [K10914]
  ribD (H7F38_08510): bifunctional diaminohydroxyphosphoribosylaminopyrimidine deaminase/5-amino-6-(5-phosphoribosylamino)uracil reductase RibD [K11752; EC 3.5.4.26, 1.1.1.193]
  H7F38_07015: ABC transporter ATP-binding protein [K15583]
  H7F38_08030: ABC transporter ATP-binding protein [K15583]
  H7F38_22700: ABC transporter ATP-binding protein [K10823, K15583]
  H7F38_08035: ABC transporter ATP-binding protein [K10823]
  H7F38_00375: ABC transporter substrate-binding protein [K02035]
  H7F38_01590: ABC transporter substrate-binding protein [K02035]
  H7F38_03235: ABC transporter substrate-binding protein [K02035]
  H7F38_05155: ABC transporter substrate-binding protein [K02035]
  H7F38_07000: ABC transporter substrate-binding protein [K02035]
  H7F38_07210: peptide ABC transporter substrate-binding protein [K02035]
  H7F38_08015: ABC transporter substrate-binding protein [K02035]
  H7F38_08140: hypothetical protein [K02035]
  H7F38_12015: ABC transporter substrate-binding protein [K02035]
  H7F38_13000: ABC transporter substrate-binding protein [K02035]
  H7F38_00380: ABC transporter permease [K02033]
  H7F38_01580: ABC transporter permease [K02033]
  H7F38_03230: ABC transporter permease [K02033]
  H7F38_05160: ABC transporter permease [K02033]
  H7F38_07005: ABC transporter permease [K02033]
  H7F38_07215: ABC transporter permease [K02033]
  H7F38_08020: ABC transporter permease [K02033]
  H7F38_08135: ABC transporter permease [K02033]
  H7F38_12995: ABC transporter permease [K02033]
  H7F38_00385: ABC transporter permease [K02034]
  H7F38_01575: ABC transporter permease [K02034]
  H7F38_03225: ABC transporter permease [K02034]
  H7F38_05165: ABC transporter permease [K02034]
  H7F38_07010: ABC transporter permease [K02034]
  H7F38_07220: ABC transporter permease [K02034]
  H7F38_08025: ABC transporter permease [K02034]
  H7F38_08130: ABC transporter permease [K02034]
  H7F38_12025: ABC transporter permease [K02034]
  H7F38_12990: ABC transporter permease [K02034]
  H7F38_00390: ABC transporter ATP-binding protein [K02031]
  H7F38_01570: ABC transporter ATP-binding protein [K02031, K02032]
  H7F38_03220: dipeptide ABC transporter ATP-binding protein [K02031, K02032]
  H7F38_05170: ABC transporter ATP-binding protein [K02031]
  H7F38_07225: ABC transporter ATP-binding protein [K02031]
  H7F38_08125: ABC transporter ATP-binding protein [K02031, K02032]
  H7F38_12030: ABC transporter ATP-binding protein [K02031, K02032]
  H7F38_12985: ABC transporter ATP-binding protein [K02031, K02032]
  H7F38_00395: ABC transporter ATP-binding protein [K02032]
  H7F38_05150: ATP-binding cassette domain-containing protein [K02032]
  H7F38_07020: ABC transporter ATP-binding protein [K02032]
  yidC (H7F38_03725): membrane protein insertase YidC [K03217]
  yidC (H7F38_25090): membrane protein insertase YidC [K03217]
  secE (H7F38_10070): preprotein translocase subunit SecE [K03073]
  secG (H7F38_16765): preprotein translocase subunit SecG [K03075]
  secY (H7F38_10305): preprotein translocase subunit SecY [K03076]
  yajC (H7F38_14780): preprotein translocase subunit YajC [K03210]
  secA (H7F38_22470): preprotein translocase subunit SecA [K03070; EC 7.4.2.8]
  ftsY (H7F38_15470): signal recognition particle-docking protein FtsY [K03110]
  ffh (H7F38_15490): signal recognition particle protein [K03106; EC 3.6.5.4]
  H7F38_01435: hypothetical protein [K01114; EC 3.1.4.3]

## Compounds on the reference map, across all species
Oxygen; Orthophosphate; Sulfate; Succinate semialdehyde; 4-Aminobutanoate; L-Noradrenaline; L-Adrenaline; L-Fucose; N-Butyryl-L-homoserine lactone; N-(3-Oxooctanoyl)homoserine lactone; N-Heptanoylhomoserine lactone; N-(3-Hydroxy-7-cis-tetradecenoyl)homoserine lactone; 2-Heptyl-3-hydroxy-quinolone; AI-2; 3',5'-Cyclic diGMP; CAI-1; N-Acyl-L-homoserine lactone; cis-11-Methyl-2-dodecenoic acid; 2-Heptyl-4(1H)-quinolone; N-(4-Coumaroyl)-L-homoserine lactone; (4S)-4-Hydroxy-5-phosphooxypentane-2,3-dione; N-(3-Hydroxybutanoyl)-L-homoserine lactone; N-Hexanoyl-L-homoserine lactone; N-(3-Oxohexanoyl)-L-homoserine lactone; N-Octanoyl-L-homoserine lactone; N-3-Hydroxyoctanoyl-L-homoserine lactone; N-3-Oxo-dodecanoyl-L-homoserine lactone; cis-2-Dodecenoic acid; AIP-1; CSP; CSP; Blp; SHP2; SHP3; cCF10; iCF10; cAD1; iAD1; ComX pheromone; PhrA pentapeptide; PhrC pentapeptide; PhrE pentapeptide; PhrF pentapeptide; PhrG pentapeptide; PhrH pentapeptide; PhrK pentapeptide; NprX peptide; PapR peptide; AIP-2; AIP-3; AIP-4; AgrD peptide; AgrD1 peptide; GBAP; R-THMF

## Related pathways
  Flagellar assembly
